Organism: Prosthecobacter fusiformis. Proteins placed by automatic annotation (unreviewed entries).

Sub-pathway: menaquinol from 1,4-dihydroxy-2-naphthoate
Step 1 of 2: 1,4-dihydroxy-2-naphthoate polyprenyltransferase (EC 2.5.1.74). Genes: menA (EI77_01615, A0A4R7S7F0)
  an all-trans-polyprenyl diphosphate + 1,4-dihydroxy-2-naphthoate + H(+) = a 2-demethylmenaquinol + CO2 + diphosphate [RHEA:26478]
Step 2 of 2: demethylmenaquinone methyltransferase (EC 2.1.1.163). Genes: menG (EI77_00669, A0A4V3FI78)
  a 2-demethylmenaquinol + S-adenosyl-L-methionine = a menaquinol + S-adenosyl-L-homocysteine + H(+) [RHEA:42640]

Not placed at a step:
Member: 2-succinyl-5-enolpyruvyl-6-hydroxy-3-cyclohexene-1-carboxylic-acid synthase (EC 2.2.1.9). Genes: menD (EI77_01659, A0A4R7S4B9)
  isochorismate + 2-oxoglutarate + H(+) = 5-enolpyruvoyl-6-hydroxy-2-succinyl-cyclohex-3-ene-1-carboxylate + CO2 [RHEA:25593]
Member: 1,4-dihydroxy-2-naphthoyl-CoA synthase (EC 4.1.3.36). Genes: menB (EI77_01607, A0A4R7S5H9)
  2-succinylbenzoyl-CoA + H(+) = 1,4-dihydroxy-2-naphthoyl-CoA + H2O [RHEA:26562]

Pathway: menaquinone biosynthesis (quinol/quinone metabolism) in Prosthecobacter fusiformis.
